L-proline biosynthesis in Candidatus Methanomethylophilus alvi Mx1201

Class: Amino-acid biosynthesis. Proteins placed by automatic annotation (unreviewed entries).

Sub-pathway: L-glutamate 5-semialdehyde from L-glutamate
Step 1 of 2: glutamate 5-kinase (EC 2.7.2.11). Genes: proB (MMALV_15630, M9SJM4)
  L-glutamate + ATP = L-glutamyl 5-phosphate + ADP [RHEA:14877]
Step 2 of 2: glutamate-5-semialdehyde dehydrogenase (EC 1.2.1.41). Genes: proA (MMALV_15640, M9SF15)
  L-glutamate 5-semialdehyde + phosphate + NADP(+) = L-glutamyl 5-phosphate + NADPH + H(+) [RHEA:19541]

Sub-pathway: L-proline from L-glutamate 5-semialdehyde
Step 1 of 1: pyrroline-5-carboxylate reductase (EC 1.5.1.2). Genes: proC (MMALV_01950, M9S9C2)
  L-proline + NADP(+) = (S)-1-pyrroline-5-carboxylate + NADPH + 2 H(+) [RHEA:14109]
  L-proline + NAD(+) = (S)-1-pyrroline-5-carboxylate + NADH + 2 H(+) [RHEA:14105]
